Pathway: Aminoacyl-tRNA biosynthesis - Paludisphaera borealis
KEGG pathway pbor00970
Organism: Paludisphaera borealis (Prokaryotes > Bacteria > Planctomycetota > Paludisphaera)
The steps and any description are KEGG's general ones. This genome's genes are matched to them by orthology.
Class: Genetic Information Processing > Translation

Reactions:
* L-Tyrosine => L-Tyrosyl-tRNA(Tyr). ATP + L-Tyrosine + tRNA(Tyr) <=> AMP + Diphosphate + L-Tyrosyl-tRNA(Tyr) (R02918, EC 6.1.1.1). Catalysed by tyrosyl-tRNA synthetase: tyrS (BSF38_01064).
* L-Alanine => L-Alanyl-tRNA. ATP + L-Alanine + tRNA(Ala) <=> AMP + Diphosphate + L-Alanyl-tRNA (R03038, EC 6.1.1.7). Catalysed by alanyl-tRNA synthetase: alaS (BSF38_05643).
* L-Arginine => L-Arginyl-tRNA(Arg). ATP + L-Arginine + tRNA(Arg) <=> AMP + Diphosphate + L-Arginyl-tRNA(Arg) (R03646, EC 6.1.1.19). Catalysed by arginyl-tRNA synthetase: argS (BSF38_04922).
* L-Asparaginyl-tRNA(Asn) => L-Aspartyl-tRNA(Asn). L-Asparaginyl-tRNA(Asn) + L-Glutamate + Orthophosphate + ADP <=> L-Aspartyl-tRNA(Asn) + L-Glutamine + ATP + H2O (R04212, EC 6.3.5.6). Catalysed by aspartyl-tRNA(Asn)/glutamyl-tRNA(Gln) amidotransferase subunit A: gatA (BSF38_00832); aspartyl-tRNA(Asn)/glutamyl-tRNA(Gln) amidotransferase subunit B: gatB (BSF38_00833); aspartyl-tRNA(Asn)/glutamyl-tRNA(Gln) amidotransferase subunit C: gatC (BSF38_00831).
* L-Cysteine => L-Cysteinyl-tRNA(Cys). ATP + L-Cysteine + tRNA(Cys) <=> AMP + Diphosphate + L-Cysteinyl-tRNA(Cys) (R03650, EC 6.1.1.16). Catalysed by cysteinyl-tRNA synthetase: cysS (BSF38_04019).
* L-Glutamate => L-Glutamyl-tRNA(Gln). ATP + L-Glutamate + tRNA(Gln) <=> AMP + Diphosphate + L-Glutamyl-tRNA(Gln) (R03651, EC 6.1.1.24). Catalysed by nondiscriminating glutamyl-tRNA synthetase: gltX_1 (BSF38_04325).
* Glutaminyl-tRNA => L-Glutamyl-tRNA(Gln). Glutaminyl-tRNA + L-Glutamate + Orthophosphate + ADP <=> L-Glutamyl-tRNA(Gln) + L-Glutamine + ATP + H2O (R03905, EC 6.3.5.7). Catalysed by aspartyl-tRNA(Asn)/glutamyl-tRNA(Gln) amidotransferase subunit A: gatA; aspartyl-tRNA(Asn)/glutamyl-tRNA(Gln) amidotransferase subunit B: gatB; aspartyl-tRNA(Asn)/glutamyl-tRNA(Gln) amidotransferase subunit C: gatC.
* Glycine => Glycyl-tRNA(Gly). ATP + Glycine + tRNA(Gly) <=> AMP + Diphosphate + Glycyl-tRNA(Gly) (R03654, EC 6.1.1.14). Catalysed by glycyl-tRNA synthetase: glyQS (BSF38_05396).
* L-Histidine => L-Histidyl-tRNA(His). ATP + L-Histidine + tRNA(His) <=> AMP + Diphosphate + L-Histidyl-tRNA(His) (R03655, EC 6.1.1.21). Catalysed by histidyl-tRNA synthetase: hisS_1 (BSF38_02376), hisS_2 (BSF38_02377).
* L-Leucine => L-Leucyl-tRNA. ATP + L-Leucine + tRNA(Leu) <=> AMP + Diphosphate + L-Leucyl-tRNA (R03657, EC 6.1.1.4). Catalysed by leucyl-tRNA synthetase: leuS (BSF38_04580).
* L-Lysine => L-Lysyl-tRNA. ATP + L-Lysine + tRNA(Lys) <=> AMP + Diphosphate + L-Lysyl-tRNA (R03658, EC 6.1.1.6). Catalysed by lysyl-tRNA synthetase, class II: lysS (BSF38_01161).
* L-Methionine => L-Methionyl-tRNA. ATP + L-Methionine + tRNA(Met) <=> AMP + Diphosphate + L-Methionyl-tRNA (R03659, EC 6.1.1.10). Catalysed by methionyl-tRNA synthetase: metG_1 (BSF38_01730).
* L-Methionyl-tRNA + 10-Formyltetrahydrofolate <=> Tetrahydrofolate + N-Formylmethionyl-tRNA (R03940, EC 2.1.2.9). Catalysed by methionyl-tRNA formyltransferase: fmt (BSF38_01880).
* L-Phenylalanine => L-Phenylalanyl-tRNA(Phe). ATP + L-Phenylalanine + tRNA(Phe) <=> AMP + Diphosphate + L-Phenylalanyl-tRNA(Phe) (R03660, EC 6.1.1.20). Catalysed by phenylalanyl-tRNA synthetase alpha chain: pheS (BSF38_02266); phenylalanyl-tRNA synthetase beta chain: pheT (BSF38_02269).
* L-Proline => L-Prolyl-tRNA(Pro). ATP + L-Proline + tRNA(Pro) <=> AMP + Diphosphate + L-Prolyl-tRNA(Pro) (R03661, EC 6.1.1.15). Catalysed by prolyl-tRNA synthetase: proS_1 (BSF38_02521).
* L-Serine => L-Seryl-tRNA(Ser). ATP + L-Serine + tRNA(Ser) <=> AMP + Diphosphate + L-Seryl-tRNA(Ser) (R03662, EC 6.1.1.11). Catalysed by seryl-tRNA synthetase: serS (BSF38_03873).
* L-Threonine => L-Threonyl-tRNA(Thr). ATP + L-Threonine + tRNA(Thr) <=> AMP + Diphosphate + L-Threonyl-tRNA(Thr) (R03663, EC 6.1.1.3). Catalysed by threonyl-tRNA synthetase: thrS (BSF38_01088).
* L-Tryptophan => L-Tryptophanyl-tRNA(Trp). ATP + L-Tryptophan + tRNA(Trp) <=> AMP + Diphosphate + L-Tryptophanyl-tRNA(Trp) (R03664, EC 6.1.1.2). Catalysed by tryptophanyl-tRNA synthetase: trpS (BSF38_03693).
* L-Valine => L-Valyl-tRNA(Val). ATP + L-Valine + tRNA(Val) <=> AMP + Diphosphate + L-Valyl-tRNA(Val) (R03665, EC 6.1.1.9). Catalysed by valyl-tRNA synthetase: valS (BSF38_00974).
* L-Aspartate => L-Aspartyl-tRNA(Asp). tRNA(Asp) + L-Aspartate + ATP <=> L-Aspartyl-tRNA(Asp) + Diphosphate + AMP (R05577, EC 6.1.1.12). Catalysed by aspartyl-tRNA synthetase: aspS (BSF38_05536).
* L-Glutamate => L-Glutamyl-tRNA(Glu). tRNA(Glu) + L-Glutamate + ATP <=> L-Glutamyl-tRNA(Glu) + Diphosphate + AMP (R05578, EC 6.1.1.17, 6.1.1.24). Catalysed by glutamyl-tRNA synthetase: gltX_2 (BSF38_05458), gltX_1.
* L-Serine => L-Seryl-tRNA(Sec). ATP + L-Serine + tRNA(Sec) <=> AMP + Diphosphate + L-Seryl-tRNA(Sec) (R08218, EC 6.1.1.11). Catalysed by seryl-tRNA synthetase: serS.
* L-Seryl-tRNA(Sec) => L-Selenocysteinyl-tRNA(Sec). L-Seryl-tRNA(Sec) + Selenophosphoric acid <=> L-Selenocysteinyl-tRNA(Sec) + Orthophosphate (R08219, EC 2.9.1.1). Catalysed by L-seryl-tRNA(Ser) seleniumtransferase: selA (BSF38_03168).

Other genes on the map:
* BSF38_00358: tRNA-Ala [K14218]
* BSF38_04417: tRNA-Ala [K14218]
* BSF38_02079: tRNA-Ala [K14218]
* BSF38_02511: tRNA-Arg [K14219]
* BSF38_02512: tRNA-Arg [K14219]
* BSF38_04937: tRNA-Arg [K14219]
* BSF38_04236: tRNA-Arg [K14219]
* BSF38_00989: tRNA-Arg [K14219]
* BSF38_01067: tRNA-Asn [K14220]
* BSF38_01068: tRNA-Asn [K14220]
* BSF38_01185: tRNA-Asp [K14221]
* BSF38_04633: tRNA-Asp [K14221]
* BSF38_04634: tRNA-Asp [K14221]
* BSF38_01347: tRNA-Gln [K14223]
* BSF38_02507: tRNA-Glu [K14224]
* BSF38_04925: tRNA-Glu [K14224]
* BSF38_00733: tRNA-Gly [K14225]
* BSF38_00601: tRNA-Gly [K14225]
* BSF38_02710: tRNA-Gly [K14225]
* BSF38_02734: tRNA-His [K14226]
* BSF38_01921: tRNA-Ile [K14227]
* BSF38_02479: tRNA-Leu [K14228]
* BSF38_02139: tRNA-Leu [K14228]
* BSF38_01298: tRNA-Leu [K14228]
* BSF38_03027: tRNA-Ser [K14228]
* BSF38_00977: tRNA-Leu [K14228]
* BSF38_00304: tRNA-Lys [K14229]
* BSF38_02444: tRNA-Met [K14230]
* BSF38_02445: tRNA-Met [K14230]
* BSF38_01923: tRNA-Phe [K14231]
* BSF38_01564: tRNA-Pro [K14232]
* BSF38_00726: tRNA-Pro [K14232]
* BSF38_02499: tRNA-Pro [K14232]
* BSF38_04395: tRNA-Ser [K14233]
* BSF38_00976: tRNA-Ser [K14233]
* BSF38_05356: tRNA-Ser [K14233]
* BSF38_05587: tRNA-Ser [K14233]
* BSF38_05142: tRNA-Thr [K14234]
* BSF38_02711: tRNA-Thr [K14234]
* BSF38_02714: tRNA-Trp [K14235]
* BSF38_02709: tRNA-Tyr [K14236]
* BSF38_00898: tRNA-Val [K14237]
* BSF38_02169: tRNA-Val [K14237]
* BSF38_04355: tRNA-Val [K14237]
* BSF38_05426: tRNA-Sec [K14238]
